# HPCAL1
Organism: Homo sapiens
Evidence: text mining, prediction, high-throughput screens or automatic expansion of pathway diagrams; not curated as such by hand
Identifier: P37235
Protein name: Hippocalcin-like protein 1

Text-mined or predicted regulation:
1. FOS (Protein c-Fos) induces transcription of HPCAL1 [ExTRI, PAZAR, DoRothEA confidence D; PMID 8016110]
2. FOSB+JUN complex induces transcription of HPCAL1 [ExTRI; PMID 8016110]
3. FOSB+JUNB complex induces transcription of HPCAL1 [ExTRI; PMID 8016110]
4. FOSB+JUND complex induces transcription of HPCAL1 [ExTRI; PMID 8016110]
5. FOSL1+JUN complex induces transcription of HPCAL1 [ExTRI; PMID 8016110]
6. FOSL1+JUNB complex induces transcription of HPCAL1 [ExTRI; PMID 8016110]
7. FOSL1+JUND complex induces transcription of HPCAL1 [ExTRI; PMID 8016110]
8. FOSL2+JUN complex induces transcription of HPCAL1 [ExTRI; PMID 8016110]
9. FOSL2+JUNB complex induces transcription of HPCAL1 [ExTRI; PMID 8016110]
10. FOSL2+JUND complex induces transcription of HPCAL1 [ExTRI; PMID 8016110]
11. FOS+JUN complex induces transcription of HPCAL1 [ExTRI; PMID 8016110]
12. FOS+JUNB complex induces transcription of HPCAL1 [ExTRI; PMID 8016110]
13. FOS+JUND complex induces transcription of HPCAL1 [ExTRI; PMID 8016110]
14. JUN complex induces transcription of HPCAL1 [ExTRI; PMID 8016110]
15. JUNB complex induces transcription of HPCAL1 [ExTRI; PMID 8016110]
16. JUNB+JUND complex induces transcription of HPCAL1 [ExTRI; PMID 8016110]
17. JUND complex induces transcription of HPCAL1 [ExTRI; PMID 8016110]
18. JUN+JUNB complex induces transcription of HPCAL1 [ExTRI; PMID 8016110]
19. JUN+JUND complex induces transcription of HPCAL1 [ExTRI; PMID 8016110]
20. NRF1 (Nuclear respiratory factor 1) induces transcription of HPCAL1 [ExTRI, ReMap, DoRothEA confidence D; PMID 19674972]
21. PHOX2B (Paired mesoderm homeobox protein 2B) induces transcription of HPCAL1 [ExTRI; PMID 23873030]
22. Transcription factors without a cited paper, each regulates transcription of HPCAL1: ARID2, ARID3A, ATF1, ATF3, ATF7, BACH2, BCL11A, BCL6, BHLHE22, BHLHE40, CEBPD, CREB1, CREM, CUX1, E2F6, EBF1, ELF1, ELF3, EPAS1, ERG, ESRRA, FLI1, FOSL2, FOXK2, GABPA, GATA1, GFI1B, GRHL2, HBP1, IKZF1, IRF1, IRF9, JUNB, JUND, KDM5B, KLF1, KLF4, KLF5, KLF6, MAF, MAFF, MAX, MAZ, MBD1, MEIS2, MNT, MXI1, MYB, MYC, MYCN, MYNN, MYOD1, NEUROD1, NFE2, NFE2L2, NFKB1, NFYA, NR2F1, NR2F2, NR2F6, NR3C1, PAX5, PBX2, PGR, PKNOX1, PRDM1, PROX1, RARA, REST, RUNX1, SPIB, STAT3, TBX21, TCF12, TCF7L2, TERF2, TFAP4, THAP1, USF1, USF2, YY1, ZBTB7A, ZC3H8, ZEB1, ZEB2, ZHX1, ZHX2, ZKSCAN1, ZNF143, ZNF175, ZNF384, ZNF92 [ReMap, DoRothEA confidence D]; ASCL1, SRF, TWIST1 [JASPAR, ReMap, DoRothEA confidence C]; CEBPA, EGR1, ETS1, HNF4A, MITF, SPI1, STAT1, TAL1, TFAP2C, ZNF263 [PAZAR, ReMap, DoRothEA confidence B]; CTCF, E2F1, E2F4, FOXA1, GATA3, SOX2, VDR [PAZAR, DoRothEA confidence D]; ESR1 [HOCOMOCO, PAZAR, DoRothEA confidence C]; ETV4, LYL1, RXRA [ARACNe-GTEx, ReMap, DoRothEA confidence C]; HNF4G, SNAI2, TCF3 [HOCOMOCO, ReMap, DoRothEA confidence C]; HSF1 [ARACNe-GTEx, HOCOMOCO, ReMap, DoRothEA confidence B]; KLF9, SP1 [HOCOMOCO, JASPAR, ReMap, DoRothEA confidence C]